A KEGG organism pathway
Organism: Eggerthella lenta (Prokaryotes > Bacteria > Actinomycetota > Eggerthella)
Genes are placed on KEGG's reference pathway by orthology. The organism may not use every step.

## Reaction sequence 1
Step 1: Acetyl-CoA <=> Acetyl phosphate. Acetyl-CoA + Orthophosphate <=> CoA + Acetyl phosphate (R00230, EC 2.3.1.8). Catalysed by phosphate acetyltransferase: Elen_1728.
Step 2: Acetyl phosphate <=> Acetate. ATP + Acetate <=> ADP + Acetyl phosphate (R00315, EC 2.7.2.1). Catalysed by acetate kinase: Elen_1729.

## Reaction sequence 2
Step 1: Phosphoenolpyruvate + CO2 => Oxaloacetate. Orthophosphate + Oxaloacetate <=> H2O + Phosphoenolpyruvate + CO2 (R00345, EC 4.1.1.31). Catalysed by phosphoenolpyruvate carboxylase: Elen_2973.
Step 2: Oxaloacetate <=> (S)-Malate. (S)-Malate + NAD+ <=> Oxaloacetate + NADH + H+ (R00342, EC 1.1.1.37). Catalysed by malate dehydrogenase: Elen_1140.

## Further reactions
Pyruvate <=> Acetyl-CoA. 2 Reduced ferredoxin + Acetyl-CoA + CO2 + 2 H+ <=> 2 Oxidized ferredoxin + Pyruvate + CoA (R01196, EC 1.2.7.1, 1.2.7.11). Catalysed by pyruvate ferredoxin oxidoreductase alpha subunit: Elen_0417; pyruvate ferredoxin oxidoreductase beta subunit: Elen_0418; pyruvate ferredoxin oxidoreductase gamma subunit: Elen_0416; 2-oxoglutarate/2-oxoacid ferredoxin oxidoreductase subunit alpha: Elen_1705; 2-oxoglutarate/2-oxoacid ferredoxin oxidoreductase subunit beta: Elen_1704; pyruvate-ferredoxin/flavodoxin oxidoreductase: Elen_2143.
Pyruvate <=> Acetyl-CoA. Pyruvate + CoA + Oxidized flavodoxin <=> Acetyl-CoA + CO2 + Reduced flavodoxin (R10866, EC 1.2.8.1). Catalysed by pyruvate-ferredoxin/flavodoxin oxidoreductase: Elen_2143.
Pyruvate <=> Phosphoenolpyruvate. ATP + Pyruvate + Orthophosphate <=> AMP + Phosphoenolpyruvate + Diphosphate (R00206, EC 2.7.9.1). Catalysed by pyruvate, orthophosphate dikinase: Elen_1387.
Phosphoenolpyruvate => Pyruvate. ATP + Pyruvate <=> ADP + Phosphoenolpyruvate (R00200, EC 2.7.1.40). Catalysed by pyruvate kinase: Elen_1115.
Acetate <=> Acetyl adenylate. ATP + Acetate <=> Diphosphate + Acetyl adenylate (R00316, EC 6.2.1.1). Catalysed by acetyl-CoA synthetase: Elen_0706, Elen_1701, Elen_1708.
Acetyl adenylate <=> Acetyl-CoA. Acetyl adenylate + CoA <=> AMP + Acetyl-CoA (R00236, EC 6.2.1.1). Catalysed by acetyl-CoA synthetase: Elen_0706, Elen_1701, Elen_1708.
Acetyl-CoA => Malonyl-CoA. ATP + Acetyl-CoA + HCO3- <=> ADP + Orthophosphate + Malonyl-CoA (R00742, EC 6.4.1.2). Catalysed by acetyl-CoA carboxylase, biotin carboxylase subunit: Elen_0175, Elen_2541; acetyl-CoA carboxylase biotin carboxyl carrier protein: Elen_0176.
Acetyl-CoA => alpha-Isopropylmalate. alpha-Isopropylmalate + CoA <=> Acetyl-CoA + 3-Methyl-2-oxobutanoic acid + H2O (R01213, EC 2.3.3.13). Catalysed by 2-isopropylmalate synthase: Elen_0380, Elen_1866.
Phosphoenolpyruvate => Pyruvate. Nucleoside triphosphate + Pyruvate <=> NDP + Phosphoenolpyruvate (R02320, EC 2.7.1.40). Catalysed by pyruvate kinase: Elen_1115.
Oxaloacetate => Pyruvate. Oxaloacetate + 2 Sodium cation <=> Pyruvate + CO2 + 2 Sodium cation (R12212, EC 7.2.4.2). Catalysed by oxaloacetate decarboxylase (Na+ extruding) subunit alpha: Elen_2542.
(S)-Malate <=> Fumarate. (S)-Malate <=> Fumarate + H2O (R01082, EC 4.2.1.2). Catalysed by fumarate hydratase subunit alpha: Elen_1143; fumarate hydratase subunit beta: Elen_1144.
(S)-Lactate <=> Pyruvate. (S)-Lactate + NAD+ <=> Pyruvate + NADH + H+ (R00703, EC 1.1.1.27). Catalysed by L-lactate dehydrogenase: Elen_2253.
Acetaldehyde <=> Acetate. Acetaldehyde + NAD+ + H2O <=> Acetate + NADH + H+ (R00710, EC 1.2.1.3). Catalysed by aldehyde dehydrogenase (NAD+): Elen_1838, Elen_2479.
(R)-S-Lactoylglutathione => (R)-Lactate. (R)-S-Lactoylglutathione + H2O <=> Glutathione + (R)-Lactate (R01736, EC 3.1.2.6). Catalysed by hydroxyacylglutathione hydrolase: Elen_2719.
(R)-S-Lactoylglutathione <=> Methylglyoxal. (R)-S-Lactoylglutathione <=> Glutathione + Methylglyoxal (R02530, EC 4.4.1.5). Catalysed by lactoylglutathione lyase: Elen_2217.

## Compounds on the reference map, across all species
Pyruvate; Acetyl-CoA; Acetate; Oxaloacetate; Succinate; Formate; Thiamin diphosphate; Phosphoenolpyruvate; Malonyl-CoA; Acetaldehyde; Fumarate; (S)-Malate; (S)-Lactate; Acetyl phosphate; (R)-Lactate; Acetoacetyl-CoA; (S)-Lactaldehyde; Ethanol; Methylglyoxal; (R)-Lactaldehyde; (R)-2-Hydroxybutane-1,2,4-tricarboxylate; (R)-2-Ethylmalate; alpha-Isopropylmalate; Acetylenedicarboxylate; (R)-S-Lactoylglutathione; 2-Hydroxyethylenedicarboxylate; 2-(alpha-Hydroxyethyl)thiamine diphosphate; Acetyl adenylate; 2-Propylmalate; Enzyme N6-(lipoyl)lysine; Enzyme N6-(dihydrolipoyl)lysine; [Dihydrolipoyllysine-residue acetyltransferase] S-acetyldihydrolipoyllysine

The pathway described above: Pyruvate metabolism - Eggerthella lenta
KEGG pathway ele00620
Class: Metabolism > Carbohydrate metabolism

## Modules complete in this genome
Phosphate acetyltransferase-acetate kinase pathway, acetyl-CoA => acetate (M00579)
CAM (Crassulacean acid metabolism), dark (M00168)
Pyruvate oxidation, pyruvate => acetyl-CoA (M00307)

## Related pathways
Glycolysis / Gluconeogenesis; Citrate cycle (TCA cycle); Fatty acid biosynthesis; Alanine, aspartate and glutamate metabolism; Glycine, serine and threonine metabolism; Valine, leucine and isoleucine biosynthesis; Lysine biosynthesis; Glyoxylate and dicarboxylate metabolism; Propanoate metabolism; Butanoate metabolism; Nicotinate and nicotinamide metabolism
